Alpha-ribazole biosynthesis in Oharaeibacter diazotrophicus

Class: Nucleoside biosynthesis. Proteins placed by automatic annotation (unreviewed entries).

Sub-pathway: alpha-ribazole from 5,6-dimethylbenzimidazole
Step 1 of 2: nicotinate-nucleotide--dimethylbenzimidazole phosphoribosyltransferase (EC 2.4.2.21). Genes: cobT (EDD54_0065, A0A4R6RJW4)
  5,6-dimethylbenzimidazole + nicotinate beta-D-ribonucleotide = alpha-ribazole 5'-phosphate + nicotinate + H(+) [RHEA:11196]
